CTP biosynthesis via de novo pathway in Chryseobacterium artocarpi

Class: Pyrimidine metabolism. Proteins placed by automatic annotation (unreviewed entries).

Sub-pathway: UDP from UMP (UMPK route)
Step 1 of 1: UMP kinase (EC 2.7.4.22). Genes: pyrH (BBI01_09565, A0A1B8ZLA1)
  UMP + ATP = UDP + ADP [RHEA:24400]

Sub-pathway: CTP from UDP
Step 2 of 2: CTP synthase (glutamine hydrolyzing) (EC 6.3.4.2). Genes: pyrG (BBI01_12535, A0A1B8ZGP1)
  UTP + L-glutamine + ATP + H2O = CTP + L-glutamate + ADP + phosphate + 2 H(+) [RHEA:26426]
  UTP + NH4(+) + ATP = CTP + ADP + phosphate + 2 H(+) [RHEA:16597]
  L-glutamine + H2O = L-glutamate + NH4(+) [RHEA:15889]
